A KEGG organism pathway
Organism: Glutamicibacter mysorens (Prokaryotes > Bacteria > Actinomycetota > Glutamicibacter)
Genes are placed on KEGG's reference pathway by orthology. The organism may not use every step.

[Interactions and regulation (reference wiring, genes placed by orthology)]
  Key: -> activation, -| inhibition, => induced expression, =| repressed expression, --- binding, -+- dissociation, ..> indirect effect, -/- lost interaction, ... state change.
  ptsP -> XH9_07375 [ptsH] (phosphorylation)
  XH9_07375 [ptsH] -> XH9_07365 [fruA] (phosphorylation)
  XH9_07360 [fruK] is linked to beta-D-Fructose 1,6-bisphosphate (relation type not given)

[Genes]
  ptsP (XH9_07370): phosphoenolpyruvate--protein phosphotransferase [K08483; EC 2.7.3.9]
  XH9_07375: HPr family phosphocarrier protein [K02784]
  XH9_07365: fructose-specific PTS transporter subunit EIIC [K02770; EC 2.7.1.202]
  XH9_07360: 1-phosphofructokinase family hexose kinase [K00882; EC 2.7.1.56]

Name of this pathway: Phosphotransferase system (PTS) - Glutamicibacter mysorens
KEGG pathway gmy02060
Class: Environmental Information Processing > Membrane transport
